Flp/Tad pili in Candidatus Melainabacteria bacterium MEL.A1

Genome GCA_001765415.1 (Other_Bacteria); 3 of 12 orthologous groups present.

- CpaE, Flp/Tad pilus assembly ATPase CpaE/TadZ, contains N-terminal REC/TadZ_N domain (COG4963): BHV42_01835 (AOR38009.1, 389 aa)
- CpaF, Flp/Tad pilus assembly ATPase CpaF/TadA (COG4962): BHV42_01830 (AOR38008.1, 453 aa)
- TadD, Flp/Tad pilus assembly pilotin TadD, contains TPR repeats (COG5010): BHV42_02740 (AOR38179.1, 468 aa)
Not found in this genome: CpaA (COG4960), CpaB (COG3745), CpaC (COG4964), Flp (COG3847), RcpB (COG6008), TadB (COG4965), TadC (COG2064), TadE (COG4961), TadF (COG6007)
